Organism: Helianthus annuus
Source: MapMan bin assignment (PLAZA 5.0)

Genes assigned to this bin (2):
- HanXRQChr08g0236701
- HanXRQChr02g0043141

MapMan bin: Photosynthesis > calvin cycle > phosphopentose epimerase
Identifier: 1.2.10
Parent bin: Photosynthesis > calvin cycle
